5-phospho-alpha-D-ribose 1-diphosphate biosynthesis in Mycobacterium intracellulare ATCC 13950

Class: Metabolic intermediate biosynthesis. Proteins placed by automatic annotation (unreviewed entries).

Sub-pathway: 5-phospho-alpha-D-ribose 1-diphosphate from D-ribose 5-phosphate (route I)
Step 1 of 1: ribose-phosphate diphosphokinase (EC 2.7.6.1). Genes: prs (OCU_10440, H8IUK1)
  D-ribose 5-phosphate + ATP = 5-phospho-alpha-D-ribose 1-diphosphate + AMP + H(+) [RHEA:15609]
